EMBL GEMs Lysinibacillus massiliensis 4400831 CIP 108448 CCUG 49529: Purine and Pyrimidine Biosynthesis
Organism: Lysinibacillus massiliensis 4400831 CIP 108448 CCUG 49529
21 reactions and 24 genes.
The model file names no subsystems; reactions are grouped by the subsystem or pathway that their identifiers have in BiGG, VMH, KEGG or MetaCyc, so a group may be only a fragment of its pathway.

reaction | equation | compartment | EC | gene rule | PMID
ASPCT: Aspartate carbamoyltransferase | L-Aspartate + Carbamoyl phosphate -> N-Carbamoyl-L-aspartate + H+ + Phosphate | cytosol | 2.1.3.2 | WP_036171828.1 | -
DHORTS: Dihydroorotase | (S)-Dihydroorotate + H2O <-> N-Carbamoyl-L-aspartate + H+ | cytosol | 3.5.2.3 | WP_036171825.1 | -
CTPS2: CTP synthase (glutamine) | ATP + L-Glutamine + H2O + UTP -> ADP + CTP + L-Glutamate + 2 H+ + Phosphate | cytosol | 6.3.4.2 | WP_036171233.1 | -
DHORDi: Dihydoorotic acid dehydrogenase  irreversible | (S)-Dihydroorotate + O2 -> Hydrogen peroxide + Orotate | cytosol | 1.3.99.11 | WP_036171815.1 and WP_036171817.1 | -
ORPT: Orotate phosphoribosyltransferase | Orotidine 5'-phosphate + Diphosphate <-> Orotate + 5-Phospho-alpha-D-ribose 1-diphosphate | cytosol | 2.4.2.10 | WP_036171811.1 | -
GLUPRT: Glutamine phosphoribosyldiphosphate amidotransferase | L-Glutamine + H2O + 5-Phospho-alpha-D-ribose 1-diphosphate -> L-Glutamate + Diphosphate + 5-Phospho-beta-D-ribosylamine | cytosol | 2.4.2.14 | WP_036175065.1 | -
PRAGSr: Phosphoribosylglycinamide synthase | ATP + Glycine + 5-Phospho-beta-D-ribosylamine <-> ADP + N1-(5-Phospho-D-ribosyl)glycinamide + H+ + Phosphate | cytosol | 6.3.4.13 | WP_036174934.1 | -
GARFT: Phosphoribosylglycinamide formyltransferase | 10-Formyltetrahydrofolate + N1-(5-Phospho-D-ribosyl)glycinamide <-> N2-Formyl-N1-(5-phospho-D-ribosyl)glycinamide + H+ + 5,6,7,8-Tetrahydrofolate | cytosol | 2.1.2.2 | WP_036174928.1 | -
PRFGS: Phosphoribosylformylglycinamidine synthase | ATP + N2-Formyl-N1-(5-phospho-D-ribosyl)glycinamide + L-Glutamine + H2O -> ADP + 2-(Formamido)-N1-(5-phospho-D-ribosyl)acetamidine + L-Glutamate + H+ + Phosphate | cytosol | 6.3.5.3 | WP_036172626.1 | -
AICART: Phosphoribosylaminoimidazolecarboxamide formyltransferase | 10-Formyltetrahydrofolate + 5-Amino-1-(5-Phospho-D-ribosyl)imidazole-4-carboxamide <-> 5-Formamido-1-(5-phospho-D-ribosyl)imidazole-4-carboxamide + 5,6,7,8-Tetrahydrofolate | cytosol | 2.1.2.3 | WP_036174931.1 | -
GART: GAR transformylase-T | ATP + Formate + N1-(5-Phospho-D-ribosyl)glycinamide -> ADP + N2-Formyl-N1-(5-phospho-D-ribosyl)glycinamide + H+ + Phosphate | cytosol | 2.1.2.- | WP_036174393.1 | -
OMPDC: Orotidine-5'-phosphate decarboxylase | H+ + Orotidine 5'-phosphate -> CO2 + UMP | cytosol | 4.1.1.23 | WP_036171812.1 | -
PRASCSi: Phosphoribosylaminoimidazolesuccinocarboxamide synthase | 5-amino-1-(5-phospho-D-ribosyl)imidazole-4-carboxylate + L-Aspartate + ATP -> (S)-2-[5-Amino-1-(5-phospho-D-ribosyl)imidazole-4-carboxamido]succinate + ADP + H+ + Phosphate | cytosol | 6.3.2.6 | WP_036174913.1 | -
ADSL2r: Adenylosuccinate lyase | (S)-2-[5-Amino-1-(5-phospho-D-ribosyl)imidazole-4-carboxamido]succinate <-> 5-Amino-1-(5-Phospho-D-ribosyl)imidazole-4-carboxamide + Fumarate | cytosol | 4.3.2.2 | WP_036174911.1 or WP_084078002.1 | -
ADSL1r: Adenylsuccinate lyase | N6-(1,2-Dicarboxyethyl)-AMP <-> AMP + Fumarate | cytosol | 4.3.2.2 | WP_036174911.1 or WP_084078002.1 | -
ADSS: Adenylosuccinate synthase | L-Aspartate + GTP + IMP -> N6-(1,2-Dicarboxyethyl)-AMP + GDP + 2 H+ + Phosphate | cytosol | 6.3.4.4 | WP_036172235.1 | -
GK2: Guanylate kinase  GMPdATP | DATP + GMP <-> DADP + GDP | cytosol | 2.7.4.8 | WP_036171784.1 | -
GMPR: GMP reductase | GMP + 2 H+ + Nicotinamide adenine dinucleotide phosphate - reduced -> IMP + Nicotinamide adenine dinucleotide phosphate + Ammonium | cytosol | 1.7.1.7 | WP_036177907.1 | -
IMPD: IMP dehydrogenase | H2O + IMP + Nicotinamide adenine dinucleotide -> H+ + Nicotinamide adenine dinucleotide - reduced + Xanthosine 5'-phosphate | cytosol | 1.1.1.205 | WP_036177154.1 or WP_036178654.1 | -
GMPS: GMP synthase | ATP + Ammonium + Xanthosine 5'-phosphate -> AMP + GMP + 2 H+ + Diphosphate | cytosol | 6.3.5.2 | WP_036172687.1 | -
GMPS2: GMP synthase | ATP + L-Glutamine + H2O + Xanthosine 5'-phosphate -> AMP + L-Glutamate + GMP + 2 H+ + Diphosphate | cytosol | 6.3.5.2 | WP_036172687.1 or WP_036176320.1 or WP_036180347.1 | -